Organism: Brevundimonas bullata. Proteins placed by automatic annotation (unreviewed entries).

Sub-pathway: AMP from IMP
Step 1 of 2: adenylosuccinate synthase (EC 6.3.4.4). Genes: purA (HNP32_002290, A0A7W7IQ87)
  IMP + L-aspartate + GTP = N(6)-(1,2-dicarboxyethyl)-AMP + GDP + phosphate + 2 H(+) [RHEA:15753]
Step 2 of 2: adenylosuccinate lyase (EC 4.3.2.2). Genes: HNP32_002328 (A0A7W7IQD1)
  (2S)-2-[5-amino-1-(5-phospho-beta-D-ribosyl)imidazole-4-carboxamido]succinate = 5-amino-1-(5-phospho-beta-D-ribosyl)imidazole-4-carboxamide + fumarate [RHEA:23920]
  N(6)-(1,2-dicarboxyethyl)-AMP = fumarate + AMP [RHEA:16853]

Pathway: AMP biosynthesis via de novo pathway (purine metabolism) in Brevundimonas bullata.
